Pathway: Bacterial secretion system - Novosphingobium resinovorum
KEGG pathway nre03070
Organism: Novosphingobium resinovorum (Prokaryotes > Bacteria > Alphaproteobacteria > Novosphingobium)
Genes are placed on KEGG's reference pathway by orthology. The organism may not use every step.
Class: Environmental Information Processing > Membrane transport

Gram-negative bacteria secrete a wide range of proteins whose functions include biogenesis of organelles, such as pilli and flagella, nutrient acquisition, virulence, and efflux of drugs and other toxins. Six distinct secretion systems have been shown to mediate protein export through the inner and outer membranes of Gram-negative bacteria. These pathways are highly conserved throughout the Gram-negative bacterial species. In Gram-positive bacteria, secreted proteins are commonly translocated across the single membrane by the Sec pathway or the two-arginine (Tat) pathway.

Genes
- BES08_13695: hypothetical protein [K12340]
- BES08_05570: protein-export membrane protein SecD [K03072]
- BES08_05565: protein-export membrane protein SecF [K03074]
- BES08_08740: preprotein translocase subunit SecE [K03073]
- BES08_03270: preprotein translocase subunit SecG [K03075]
- BES08_09170: preprotein translocase subunit SecY [K03076]
- BES08_05575: preprotein translocase subunit YajC [K03210]
- BES08_17280: membrane protein insertase YidC [K03217]
- BES08_02375: preprotein translocase subunit SecA [K03070; EC 7.4.2.8]
- BES08_07460: signal recognition particle-docking protein FtsY [K03110]
- BES08_10395: protein-export chaperone SecB [K03071]
- BES08_01125: signal recognition particle protein [K03106; EC 3.6.5.4]
- BES08_16345: preprotein translocase subunit TatA [K03116]
- BES08_16350: twin arginine-targeting protein translocase TatB [K03117]
- BES08_16355: twin arginine-targeting protein translocase TatC [K03118]
- BES08_31565: hypothetical protein [K03194]
- BES08_09910: hypothetical protein [K03197]
- BES08_31555: type VI secretion protein [K03198]
- BES08_09905: type VI secretion protein [K03198]
- BES08_09890: type VI secretion protein [K03204]
- BES08_09895: type VI secretion protein [K03201]
- BES08_09885: type VI secretion protein [K03195]
- BES08_09900: type VI secretion protein [K03199; EC 7.4.2.8]
- BES08_09880: P-type DNA transfer ATPase VirB11 [K03196; EC 7.4.2.8]
- BES08_30575: Ti-type conjugative transfer system protein TraG [K03205; EC 7.4.2.8]
- BES08_31230: conjugal transfer protein TraG [K03205; EC 7.4.2.8]
- BES08_23985: conjugal transfer protein TraG [K03205; EC 7.4.2.8]
- BES08_14335: conjugal transfer protein TraG [K03205; EC 7.4.2.8]
